EMBL GEMs Maledivibacter halophilus M1: genome-scale metabolic model of Maledivibacter halophilus M1
Built automatically with CarveMe from the RefSeq genome (Machado et al. 2018, PMID 30192979).

The model has 1556 reactions, 1116 metabolites and 924 genes. Metabolites by compartment: cytosol 801, extracellular space 171, periplasm 144.
The model file names no subsystems; reactions are grouped by the subsystem or pathway that their identifiers have in BiGG, VMH, KEGG or MetaCyc, so a group may be only a fragment of its pathway.

Subsystems (reactions, genes):
- Exchange and demand reactions: 176, 0
- Cofactor and Prosthetic Group Biosynthesis: 120, 98
- Transport, Inner Membrane: 114, 76
- Transport: 104, 119
- Alternate Carbon Metabolism: 103, 99
- Cell Envelope Biosynthesis: 100, 44
- Nucleotide Salvage Pathway: 88, 60
- Glycerophospholipid metabolism: 79, 10
- Transport, Outer Membrane Porin: 61, 2
- Membrane Lipid Metabolism: 51, 21
- Transport, extracellular: 39, 37
- Reactions with no subsystem: 31, 22
- Arginine and proline metabolism: 26, 28
- Glycolysis / Gluconeogenesis: 23, 41
- Tyrosine, Tryptophan, and Phenylalanine Metabolism: 23, 37
- Purine and Pyrimidine Biosynthesis: 22, 25
- Inorganic Ion Transport and Metabolism: 19, 13
- Amino acids and related molecules: 17, 13
- Methionine Metabolism: 16, 13
- Valine, leucine, and isoleucine metabolism: 15, 16
- Transport, Outer Membrane: 14, 2
- Threonine and Lysine Metabolism: 14, 25
- Cysteine Metabolism: 13, 12
- Histidine metabolism: 13, 19
- Folate Metabolism: 11, 12
- Pentose phosphate pathway: 10, 20
- Pyruvate metabolism: 9, 16
- Murein Recycling: 8, 18
- Glycine and Serine Metabolism: 8, 15
- Alanine and Aspartate Metabolism: 8, 13
- Energy Metabolism: 8, 16
- 4 hydroxyphenylacetate catabolism: 7, 4
- Citric Acid Cycle: 7, 9
- Nitrogen metabolism: 7, 9
- Carbohydrates and related molecules: 7, 3
- Central Metabolism: 7, 14
- Aromatic Compound degradation: 6, 4
- Vitamins and Cofactor Biosynthesis: 6, 4
- Valine, leucine and isoleucine degradation: 6, 7
- Aromatic Compounds Degradation, B Ketoadipate pathway: 5, 2
- Butanoate metabolism: 5, 8
- Lipids: 5, 3
- NAD Metabolism: 5, 5
- Nucleotides and nucleic acids: 4, 2
- Nucleotide Metabolism: 4, 4
- Methylglyoxal Metabolism: 4, 5
- Starch and sucrose metabolism: 4, 3
- Oxidative Phosphorylation: 4, 3
- Pyrimidine metabolism: 4, 4
- Xylan Metabolism: 4, 1
- Glutamate metabolism: 4, 7
- Anaplerotic Reactions: 4, 3
- Amino Acid Metabolism: 4, 5
- Riboflavin metabolism: 3, 3
- Lysine biosynthesis: 3, 2
- ATP-driven transport: 3, 8
- Membrane bioenergetics: 3, 2
- Fatty Acid Metabolism: 3, 0
- Folate biosynthesis: 3, 3
- Pyrimidine catabolism: 3, 3
- Putative Transporters: 3, 1
- Murein Biosynthesis: 3, 4
- TCA cycle: 3, 5
- Fatty Acid Degradation: 2, 2
- Thiamine metabolism: 2, 1
- Glycerolipid metabolism: 2, 3
- Tryptophan metabolism: 2, 4
- Alternate Carbon and Nitrogen source, Amines and Polyamines Metabolism: 2, 1
- Polyprenyl Metabolism: 2, 1
- Fructose and mannose metabolism: 2, 6
- Glycine, serine and threonine metabolism: 2, 7
- Galactose metabolism: 2, 1
- Glucan Metabolism: 2, 1
- Glyoxylate and dicarboxylate metabolism: 2, 2
- Nitrite metabolism: 2, 3
- Tyrosine metabolism: 2, 2
- Biomass and maintenance functions: 2, 3
- Gluconeogenesis: 2, 1
- Glycine, serine, alanine, and threonine metabolism: 2, 2
- Benzoate degradation: 1, 1
- Alternate Carbon, Butanediol Metabolism: 1, 4
- Nucleotides: 1, 1
- IMP Biosynthesis: 1, 2
- Purine metabolism: 1, 1
- Phenylalanine, tyrosine and tryptophan biosynthesis: 1, 2
- Urea cycle/amino group metabolism: 1, 1
- ARG transport: 1, 1
- Cellulose Metabolism: 1, 0
- Other Amino Acid Metabolism: 1, 1
- Other function: 1, 1
- Fatty acid synthesis: 1, 0
- Phosphate and sulfur: 1, 0
- Respiratory chain: 1, 0
- One carbon pool by folate: 1, 1
- Glyoxylate Metabolism: 1, 1
- Calvin cycle/Pentose phosphate pathway: 1, 1
- Terpenoid backbone biosynthesis: 1, 1
- Citrate cycle (TCA cycle): 1, 1
- Channel-type facilitator: 1, 4
- Laminarine Metabolism: 1, 1
- Photosynthesis: 1, 1
- Inositol phosphate metabolism: 1, 0
- 1 2 Propanediol Catabolism: 1, 2
- Nicotinate and nicotinamide metabolism: 1, 1
- Nitrate Reduction Pathway: 1, 0
- Photorespiration/Glyoxylate Degredation: 1, 1
- Starch metabolism: 1, 1
- Raffinose Metabolism: 1, 1
- Pentose and glucuronate interconversions: 1, 1
- Secondary transporters: 1, 0
- Glycogen and sucrose metabolism: 1, 0
- Alanine, aspartate and glutamate metabolism: 1, 1
- SUCC transport: 1, 1
- FUM transport: 1, 1
- Cofactor and Prosthetic Group Metabolism: 1, 2
- Sulfur metabolism: 1, 0
- Aminosugar metabolism: 1, 1

Biomass reaction Biomass reaction: 0.000215957 10-Formyltetrahydrofolate + 0.497466 L-Alanine + 0.000215957 S-Adenosyl-L-methionine + 0.286451 L-Arginine + 0.233442 L-Asparagine + 0.233442 L-Aspartate + 52.4155 ATP + 0.00504062 Calcium + 0.00504062 Chloride + 0.000557809 Coenzyme A + 9.68419e-05 Co2+ + 0.129292 CTP + 0.000686609 Cu2+ + 0.0886878 L-Cysteine + 0.0253397 DATP + 0.0261638 DCTP + 0.0261638 DGTP + 0.0253397 DTTP + 0.000215957 Flavin adenine dinucleotide oxidized + 0.00650293 Fe2+ + 0.00756142 Fe3+ + 0.254849 L-Glutamine + 0.254849 L-Glutamate + 0.59329 Glycine + 0.208303 GTP + 47.0666 H2O + 0.0917461 L-Histidine + 0.281354 L-Isoleucine + 0.189029 Potassium + 0.436303 L-Leucine + 0.332324 L-Lysine + 0.148832 L-Methionine + 0.00840103 Magnesium + 0.000215957 5,10-Methylenetetrahydrofolate + 0.000669178 Mn2+ + 9.68419e-05 Menaquinol 8 + 0.00177318 Nicotinamide adenine dinucleotide + 0.000432883 Nicotinamide adenine dinucleotide phosphate + 0.179414 L-Phenylalanine + 0.214074 L-Proline + 0.000215957 Pyridoxal 5'-phosphate + 0.000215957 Riboflavin + 0.208977 L-Serine + 0.004201 Sulfate + 0.000215957 5,6,7,8-Tetrahydrofolate + 0.000215957 Thiamine diphosphate + 0.245675 L-Threonine + 0.0550478 L-Tryptophan + 0.133541 L-Tyrosine + 0.0968419 Undecaprenyl-diphospho-N-acetylmuramoyl-(N-acetylglucosamine)-L-ala-D-glu-meso-2,6-diaminopimeloyl-D-ala-D-ala + 0.139553 UTP + 0.409798 L-Valine + 0.000330231 Zinc => 52.2462 ADP + 52.2462 H+ + 52.242 Phosphate + 0.749462 Diphosphate